Organism: Caballeronia zhejiangensis. Proteins placed by automatic annotation (unreviewed entries).

Sub-pathway: phosphatidylethanolamine from CDP-diacylglycerol
Step 2 of 2: phosphatidylserine decarboxylase (EC 4.1.1.65). Genes: psd (BG60_14855, A0A656QJC5)
  a 1,2-diacyl-sn-glycero-3-phospho-L-serine + H(+) = a 1,2-diacyl-sn-glycero-3-phosphoethanolamine + CO2 [RHEA:20828]

Pathway: phosphatidylethanolamine biosynthesis (phospholipid metabolism) in Caballeronia zhejiangensis.
